MapMan bin: signaling
Species: Eucalyptus grandis
Database: MapMan bin assignment (MapMan 3, Phytozome 201)
Identifier: 30.1002
Parent bin: signalling

Genes assigned to this bin (1):
- n-butyryl-homoserine lactone
